CDP-diacylglycerol biosynthesis in Legionella feeleii

Class: Phospholipid metabolism. Proteins placed by automatic annotation (unreviewed entries).

Sub-pathway: CDP-diacylglycerol from sn-glycerol 3-phosphate
Step 3 of 3: phosphatidate cytidylyltransferase (EC 2.7.7.41). Genes: Lfee_2207 (A0A0W0TLF9), cdsA (Lfee_1944, A0A0W0TND5)
  a 1,2-diacyl-sn-glycero-3-phosphate + CTP + H(+) = a CDP-1,2-diacyl-sn-glycerol + diphosphate [RHEA:16229]
